Mismatch repair - Desulfobaculum bizertense
KEGG pathway pbiz03430
Organism: Desulfobaculum bizertense (Prokaryotes > Bacteria > Thermodesulfobacteriota > Desulfobaculum)
Genes are placed on KEGG's reference pathway by orthology. The organism may not use every step.
Class: Genetic Information Processing > Replication and repair

Genes
* mutS (LWC08_04810): DNA mismatch repair protein MutS [K03555]
* LWC08_04870: Smr/MutS family protein [K07456]
* mutL (LWC08_05790): DNA mismatch repair endonuclease MutL [K03572]
* LWC08_09800: ATP-dependent helicase [K03657; EC 5.6.2.4]
* xseA (LWC08_07365): exodeoxyribonuclease VII large subunit [K03601; EC 3.1.11.6]
* xseB (LWC08_07355): exodeoxyribonuclease VII small subunit [K03602; EC 3.1.11.6]
* recJ (LWC08_07725): single-stranded-DNA-specific exonuclease RecJ [K07462; EC 3.1.-.-]
* LWC08_06355: single-stranded DNA-binding protein [K03111]
* dnaE (LWC08_09555): DNA polymerase III subunit alpha [K02337; EC 2.7.7.7]
* dnaN (LWC08_11710): DNA polymerase III subunit beta [K02338; EC 2.7.7.7]
* dnaX (LWC08_05530): DNA polymerase III subunit gamma/tau [K02343; EC 2.7.7.7]
* LWC08_13205: DNA polymerase III subunit delta [K02340; EC 2.7.7.7]
* LWC08_10880: DNA polymerase III subunit delta' [K02341; EC 2.7.7.7]
* ligA (LWC08_03210): NAD-dependent DNA ligase LigA [K01972; EC 6.5.1.2]
